(R)-mevalonate degradation in Achromobacter agilis

Class: Metabolic intermediate metabolism. Proteins placed by automatic annotation (unreviewed entries).

Sub-pathway: (S)-3-hydroxy-3-methylglutaryl-CoA from (R)-mevalonate
Step 1 of 1: hydroxymethylglutaryl-CoA reductase (EC 1.1.1.88). Genes: mvaA (AGI3411_03207, A0A446CIJ3)
  (R)-mevalonate + 2 NAD(+) + CoA = (3S)-3-hydroxy-3-methylglutaryl-CoA + 2 NADH + 2 H(+) [RHEA:14833]
